Target: Slc66a3
Organism: Rattus norvegicus (translated from human by orthology)
Evidence: text mining, prediction, high-throughput screens or automatic expansion of pathway diagrams; not curated as such by hand
Identifier: G3V6N5

Text-mined or predicted regulation:
- Transcription factors without a cited paper, each regulates transcription of Slc66a3: A0A8I5ZMQ8, E2f4, Fos, Prdm14, Tfap2c [PAZAR, DoRothEA confidence D]